# Cellular respiration > oxidative phosphorylation > ATP synthase complex > peripheral MF1 subcomplex > subunit alpha

Organism: Salvia bowleyana
Source: MapMan bin assignment (PLAZA 5.0)

Genes assigned to this bin (1):
- SalBow1G7966

Identifier: 2.4.6.2.1
Parent bin: Cellular respiration > oxidative phosphorylation > ATP synthase complex > peripheral MF1 subcomplex
